Glycolysis in Azohydromonas australica DSM 1124
Subsystem of EMBL GEMs Azohydromonas australica DSM 1124, a genome-scale metabolic model of Azohydromonas australica DSM 1124. It holds 3 reactions and 2 genes.
The model file names no subsystems; reactions are grouped by the subsystem or pathway that their identifiers have in BiGG, VMH, KEGG or MetaCyc, so a group may be only a fragment of its pathway.

reaction | equation | compartment | EC | gene rule | PMID
Dehydrogluconokinase | ATP + 2 H+ + 2-Dehydro-D-gluconate -> ADP + 6-Phospho-2-dehydro-D-gluconate | cytosol | 2.7.1.13 | WP_029000247.1 | -
Phosphogluconate 2 dehydrogenase | NADPH + 6-Phospho-2-dehydro-D-gluconate <-> 6-Phospho-D-gluconate + 2 H+ + NADP+ | cytosol | 1.1.1.43 | WP_029000246.1 | -
GADktpp | FAD [cytosol] + D-Gluconate [periplasm] <-> FADH2 [cytosol] + 2-Dehydro-D-gluconate [periplasm] | several | 1.1.99.3 | - | -

Genes: WP_029000247.1, WP_029000246.1